Organism: Mucilaginibacter achroorhodeus. Proteins placed by automatic annotation (unreviewed entries).

Other members. Genes: treZ (FPZ42_10235, A0A563U3V4)

Pathway: trehalose biosynthesis (glycan biosynthesis) in Mucilaginibacter achroorhodeus.
